# Sphingolipid metabolism - Gluconobacter albidus
KEGG pathway gal00600
Organism: Gluconobacter albidus (Prokaryotes > Bacteria > Alphaproteobacteria > Gluconobacter)
Derived from the reference map by orthology, which does not show that the pathway is active here.
Class: Metabolism > Lipid metabolism

[Reactions]
N-Acylsphingosine => Glucosylceramide. UDP-glucose + N-Acylsphingosine <=> UDP + Glucosylceramide (R01497, EC 2.4.1.80). Catalysed by ceramide glucosyltransferase: A0U94_01105.
Gangliotriaosylceramide-II3 sulfate => Lactosylceramide sulfate. Gangliotriaosylceramide-II3 sulfate + H2O <=> Lactosylceramide sulfate + N-Acetyl-D-galactosamine (R12963, EC 3.2.1.52). Catalysed by hexosaminidase: A0U94_01275.
Globoside => alpha-D-Galactosyl-(1->4)-beta-D-galactosyl-(1->4)-beta-D-glucosyl-(1<->1)-ceramide. alpha-D-Galactosyl-(1->4)-beta-D-galactosyl-(1->4)-beta-D-glucosyl-(1<->1)-ceramide + N-Acetyl-D-galactosamine <=> Globoside + H2O (R04184, EC 3.2.1.52). Catalysed by hexosaminidase: A0U94_01275.
N-Acetyl-D-galactosaminyl-(N-acetylneuraminyl)-D-galactosyl-D-glucosylceramide => GM3. N-Acetyl-D-galactosaminyl-(N-acetylneuraminyl)-D-galactosyl-D-glucosylceramide + H2O <=> GM3 + N-Acetyl-D-galactosamine (R04586, EC 3.2.1.52). Catalysed by hexosaminidase: A0U94_01275.
GA2 => Lactosylceramide. GA2 + H2O <=> Lactosylceramide + N-Acetyl-D-galactosamine (R03492, EC 3.2.1.52). Catalysed by hexosaminidase: A0U94_01275.
